AGORA2 Klebsiella pneumoniae ERR2221116: Thiamine metabolism
Organism: Klebsiella pneumoniae ERR2221116
10 reactions and 9 genes.
Reactions are grouped by the subsystem they have in other AGORA2 strains.

1. 4-amino-5-hydroxymethyl-2-methylpyrimidine synthetase
   5-amino-1-(5-phospho-D-ribosyl)imidazole + Water => 4-Amino-5-hydroxymethyl-2-methylpyrimidine + glycolaldehyde + 0.5 O2 + hydrogenphosphate  (cytoplasm)
   Genes: ERR2221116.contigs.RAST.CDS.121

2. hydroxymethylpyrimidine kinase (ATP), EC 2.7.1.49
   4-Amino-5-hydroxymethyl-2-methylpyrimidine + ATP => 4-Amino-2-methyl-5-phosphomethylpyrimidine + ADP + proton  (cytoplasm)
   Genes: ERR2221116.contigs.RAST.CDS.4173

3. phosphomethylpyrimidine kinase, EC 2.7.4.7
   4-Amino-2-methyl-5-phosphomethylpyrimidine + ATP => 2-Methyl-4-amino-5-hydroxymethylpyrimidine diphosphate + ADP  (cytoplasm)
   Genes: ERR2221116.contigs.RAST.CDS.4173

4. thiamine-phosphate diphosphorylase, EC 2.5.1.3
   2-Methyl-4-amino-5-hydroxymethylpyrimidine diphosphate + 4-Methyl-5-(2-phosphoethyl)-thiazole + proton => Diphosphate + Thiamin monophosphate  (cytoplasm)
   Genes: ERR2221116.contigs.RAST.CDS.120

5. thiamine-phosphate kinase, EC 2.7.4.16
   ATP + Thiamin monophosphate => ADP + Thiamine diphosphate  (cytoplasm)
   Genes: ERR2221116.contigs.RAST.CDS.2046

6. 4-amino-2-methyl-5-phosphomethylpyrimidine synthetase
   5-amino-1-(5-phospho-D-ribosyl)imidazole + Water + Nicotinamide adenine dinucleotide => 4-Amino-2-methyl-5-phosphomethylpyrimidine + 2 Formate + 3 proton + Nicotinamide adenine dinucleotide - reduced  (cytoplasm)

7. hydroxyethylthiazole kinase, EC 2.7.1.50
   4-Methyl-5-(2-hydroxyethyl)-thiazole + ATP => 4-Methyl-5-(2-phosphoethyl)-thiazole + ADP + proton  (cytoplasm)
   Genes: ERR2221116.contigs.RAST.CDS.4172

8. sarcosine:oxygen oxidoreductase (deaminating)
   Water + O2 + Sarcosine => glyoxylate + Hydrogen peroxide + methylammonium  (cytoplasm)

9. thiazole phosphate synthesis
   ATP + L-cysteine + 1-deoxy-D-xylulose 5-phosphate + L-tyrosine => 4-Hydroxy-benzyl alcohol + 4-Methyl-5-(2-phosphoethyl)-thiazole + L-alanine + AMP + Carbon dioxide + Water + proton + Diphosphate  (cytoplasm)
   Genes: unknown gene and ERR2221116.contigs.RAST.CDS.118 and unknown genes and ERR2221116.contigs.RAST.CDS.117 and ERR2221116.contigs.RAST.CDS.119

10. thiamine kinase, EC 2.7.1.89
   ATP + Thiamin => ADP + proton + Thiamin monophosphate  (cytoplasm)
   Genes: ERR2221116.contigs.RAST.CDS.975